Organism: Beta vulgaris
Source: MapMan bin assignment (PLAZA 5.0)

Genes assigned to this bin (1):
- EL10Ac9g21245

MapMan bin: Cell cycle organisation > cell cycle control > regulation > MuvB/DREAM regulatory complexes > component LIN52-like
Identifier: 13.1.2.1.2
Parent bin: Cell cycle organisation > cell cycle control > regulation > MuvB/DREAM regulatory complexes
